Glyoxylate cycle in Streptomyces abyssalis

Class: Carbohydrate metabolism. Proteins placed by automatic annotation (unreviewed entries).

Sub-pathway: (S)-malate from isocitrate
Step 2 of 2: malate synthase (EC 2.3.3.9). Genes: AN215_08195 (A0A1E7JN69), AN215_03610 (A0A1E7JRX2)
  glyoxylate + acetyl-CoA + H2O = (S)-malate + CoA + H(+) [RHEA:18181]
